Organism: Erigeron canadensis
Source: MapMan bin assignment (PLAZA 5.0)

Genes assigned to this bin (2):
- ECA233G2861
- ECA248G1326

MapMan bin: Vesicle trafficking > endocytic trafficking > ESCRT-mediated sorting > ESCRT-I complex > component VPS37
Identifier: 22.4.1.1.3
Parent bin: Vesicle trafficking > endocytic trafficking > ESCRT-mediated sorting > ESCRT-I complex
